Lipopolysaccharide biosynthesis in Christiangramia aestuarii

Class: Bacterial outer membrane biogenesis. Proteins placed by automatic annotation (unreviewed entries).

Member: 3-deoxy-8-phosphooctulonate synthase (EC 2.5.1.55). Genes: FLP08_02670 (A0A7M3SXY4)
  D-arabinose 5-phosphate + phosphoenolpyruvate + H2O = 3-deoxy-alpha-D-manno-2-octulosonate-8-phosphate + phosphate [RHEA:14053]
